Selenocysteinyl-tRNA(Sec) biosynthesis in Paenisporosarcina antarctica

Class: Aminoacyl-tRNA biosynthesis. Proteins placed by automatic annotation (unreviewed entries).

Sub-pathway: L-seryl-tRNA(Sec) from L-serine and tRNA(Sec)
Step 1 of 1: serine--tRNA ligase (EC 6.1.1.11). Genes: serS (E2636_18130, A0A4P7A2N8)
  tRNA(Ser) + L-serine + ATP = L-seryl-tRNA(Ser) + AMP + diphosphate + H(+) [RHEA:12292]
  tRNA(Sec) + L-serine + ATP = L-seryl-tRNA(Sec) + AMP + diphosphate + H(+) [RHEA:42580]
